A KEGG organism pathway
Organism: Pempheris klunzingeri (Eukaryotes > Animals > Fishes > other Teleostei)
Genes are placed on KEGG's reference pathway by orthology. The organism may not use every step.
Only part of this genome's gene assignments is listed here.

Reaction sequence 1:
1) Acetyl-[acyl-carrier protein] + Malonyl-[acyl-carrier protein] => Acetoacetyl-[acp]. Acetyl-[acyl-carrier protein] + Malonyl-[acyl-carrier protein] <=> Acetoacetyl-[acp] + CO2 + Acyl-carrier protein (R04355, EC 2.3.1.179, 2.3.1.85). Catalysed by fatty acid synthase, animal type: fasn (139220090); 3-oxoacyl-[acyl-carrier-protein] synthase II: oxsm (139215874).
2) Acetoacetyl-[acp] <=> (3R)-3-Hydroxybutanoyl-[acyl-carrier protein]. (3R)-3-Hydroxybutanoyl-[acyl-carrier protein] + NADP+ <=> Acetoacetyl-[acp] + NADPH + H+ (R04533, EC 2.3.1.85). Catalysed by fatty acid synthase, animal type: fasn.
3) (3R)-3-Hydroxybutanoyl-[acyl-carrier protein] <=> But-2-enoyl-[acyl-carrier protein]. (3R)-3-Hydroxybutanoyl-[acyl-carrier protein] <=> But-2-enoyl-[acyl-carrier protein] + H2O (R04428, EC 2.3.1.85, 4.2.1.-). Catalysed by fatty acid synthase, animal type: fasn; 3-hydroxyacyl-thioester dehydratase, animal type: rpp14 (139214221).
4) But-2-enoyl-[acyl-carrier protein] <=> Butyryl-[acp]. Butyryl-[acp] + NADP+ <=> But-2-enoyl-[acyl-carrier protein] + NADPH + H+ (R04430, EC 2.3.1.85, 1.3.1.-). Catalysed by fatty acid synthase, animal type: fasn; mitochondrial enoyl-[acyl-carrier protein] reductase / trans-2-enoyl-CoA reductase: mecr (139205234).
5) Butyryl-[acp] + Malonyl-[acyl-carrier protein] => 3-Oxohexanoyl-[acp]. Butyryl-[acp] + Malonyl-[acyl-carrier protein] <=> 3-Oxohexanoyl-[acp] + CO2 + Acyl-carrier protein (R04952, EC 2.3.1.179, 2.3.1.85). Catalysed by fatty acid synthase, animal type: fasn; 3-oxoacyl-[acyl-carrier-protein] synthase II: oxsm.
6) 3-Oxohexanoyl-[acp] <=> (3R)-3-Hydroxyhexanoyl-[acyl-carrier protein]. (3R)-3-Hydroxyhexanoyl-[acyl-carrier protein] + NADP+ <=> 3-Oxohexanoyl-[acp] + NADPH + H+ (R04953, EC 2.3.1.85). Catalysed by fatty acid synthase, animal type: fasn.
7) (3R)-3-Hydroxyhexanoyl-[acyl-carrier protein] <=> trans-Hex-2-enoyl-[acp]. (3R)-3-Hydroxyhexanoyl-[acyl-carrier protein] <=> trans-Hex-2-enoyl-[acp] + H2O (R04954, EC 2.3.1.85, 4.2.1.-). Catalysed by fatty acid synthase, animal type: fasn; 3-hydroxyacyl-thioester dehydratase, animal type: rpp14.
8) trans-Hex-2-enoyl-[acp] <=> Hexanoyl-[acp]. Hexanoyl-[acp] + NADP+ <=> trans-Hex-2-enoyl-[acp] + NADPH + H+ (R04956, EC 2.3.1.85, 1.3.1.-). Catalysed by fatty acid synthase, animal type: fasn; mitochondrial enoyl-[acyl-carrier protein] reductase / trans-2-enoyl-CoA reductase: mecr.
9) Hexanoyl-[acp] + Malonyl-[acyl-carrier protein] => 3-Oxooctanoyl-[acp]. Hexanoyl-[acp] + Malonyl-[acyl-carrier protein] <=> 3-Oxooctanoyl-[acp] + CO2 + Acyl-carrier protein (R04957, EC 2.3.1.179, 2.3.1.85). Catalysed by fatty acid synthase, animal type: fasn; 3-oxoacyl-[acyl-carrier-protein] synthase II: oxsm.
10) 3-Oxooctanoyl-[acp] <=> (3R)-3-Hydroxyoctanoyl-[acyl-carrier protein]. (3R)-3-Hydroxyoctanoyl-[acyl-carrier protein] + NADP+ <=> 3-Oxooctanoyl-[acp] + NADPH + H+ (R04536, EC 2.3.1.85). Catalysed by fatty acid synthase, animal type: fasn.
11) (3R)-3-Hydroxyoctanoyl-[acyl-carrier protein] <=> trans-Oct-2-enoyl-[acp]. (3R)-3-Hydroxyoctanoyl-[acyl-carrier protein] <=> trans-Oct-2-enoyl-[acp] + H2O (R04537, EC 2.3.1.85, 4.2.1.-). Catalysed by fatty acid synthase, animal type: fasn; 3-hydroxyacyl-thioester dehydratase, animal type: rpp14.
12) trans-Oct-2-enoyl-[acp] <=> Octanoyl-[acp]. Octanoyl-[acp] + NADP+ <=> trans-Oct-2-enoyl-[acp] + NADPH + H+ (R04959, EC 2.3.1.85, 1.3.1.-). Catalysed by fatty acid synthase, animal type: fasn; mitochondrial enoyl-[acyl-carrier protein] reductase / trans-2-enoyl-CoA reductase: mecr.
13) Octanoyl-[acp] + Malonyl-[acyl-carrier protein] => 3-Oxodecanoyl-[acp]. Octanoyl-[acp] + Malonyl-[acyl-carrier protein] <=> 3-Oxodecanoyl-[acp] + CO2 + Acyl-carrier protein (R04960, EC 2.3.1.179, 2.3.1.85). Catalysed by fatty acid synthase, animal type: fasn; 3-oxoacyl-[acyl-carrier-protein] synthase II: oxsm.
14) 3-Oxodecanoyl-[acp] <=> (3R)-3-Hydroxydecanoyl-[acyl-carrier protein]. (3R)-3-Hydroxydecanoyl-[acyl-carrier protein] + NADP+ <=> 3-Oxodecanoyl-[acp] + NADPH (R04534, EC 2.3.1.85). Catalysed by fatty acid synthase, animal type: fasn.
15) (3R)-3-Hydroxydecanoyl-[acyl-carrier protein] <=> trans-Dec-2-enoyl-[acp]. (3R)-3-Hydroxydecanoyl-[acyl-carrier protein] <=> trans-Dec-2-enoyl-[acp] + H2O (R04535, EC 2.3.1.85, 4.2.1.-). Catalysed by fatty acid synthase, animal type: fasn; 3-hydroxyacyl-thioester dehydratase, animal type: rpp14.
16) trans-Dec-2-enoyl-[acp] <=> Decanoyl-[acp]. Decanoyl-[acp] + NADP+ <=> trans-Dec-2-enoyl-[acp] + NADPH + H+ (R04962, EC 2.3.1.85, 1.3.1.-). Catalysed by fatty acid synthase, animal type: fasn; mitochondrial enoyl-[acyl-carrier protein] reductase / trans-2-enoyl-CoA reductase: mecr.
17) Decanoyl-[acp] + Malonyl-[acyl-carrier protein] => 3-Oxododecanoyl-[acp]. Decanoyl-[acp] + Malonyl-[acyl-carrier protein] <=> 3-Oxododecanoyl-[acp] + CO2 + Acyl-carrier protein (R04963, EC 2.3.1.179, 2.3.1.85). Catalysed by fatty acid synthase, animal type: fasn; 3-oxoacyl-[acyl-carrier-protein] synthase II: oxsm.
18) 3-Oxododecanoyl-[acp] <=> (3R)-3-Hydroxydodecanoyl-[acyl-carrier protein]. (3R)-3-Hydroxydodecanoyl-[acyl-carrier protein] + NADP+ <=> 3-Oxododecanoyl-[acp] + NADPH + H+ (R04964, EC 2.3.1.85). Catalysed by fatty acid synthase, animal type: fasn.
19) (3R)-3-Hydroxydodecanoyl-[acyl-carrier protein] <=> trans-Dodec-2-enoyl-[acp]. (3R)-3-Hydroxydodecanoyl-[acyl-carrier protein] <=> trans-Dodec-2-enoyl-[acp] + H2O (R04965, EC 2.3.1.85, 4.2.1.-). Catalysed by fatty acid synthase, animal type: fasn; 3-hydroxyacyl-thioester dehydratase, animal type: rpp14.
20) trans-Dodec-2-enoyl-[acp] <=> Dodecanoyl-[acyl-carrier protein]. Dodecanoyl-[acyl-carrier protein] + NADP+ <=> trans-Dodec-2-enoyl-[acp] + NADPH + H+ (R04725, EC 2.3.1.85, 1.3.1.-). Catalysed by fatty acid synthase, animal type: fasn; mitochondrial enoyl-[acyl-carrier protein] reductase / trans-2-enoyl-CoA reductase: mecr.
21) Dodecanoyl-[acyl-carrier protein] + Malonyl-[acyl-carrier protein] => 3-Oxotetradecanoyl-[acp]. Dodecanoyl-[acyl-carrier protein] + Malonyl-[acyl-carrier protein] <=> 3-Oxotetradecanoyl-[acp] + CO2 + Acyl-carrier protein (R04726, EC 2.3.1.179, 2.3.1.85). Catalysed by fatty acid synthase, animal type: fasn; 3-oxoacyl-[acyl-carrier-protein] synthase II: oxsm.
22) 3-Oxotetradecanoyl-[acp] <=> (3R)-3-Hydroxytetradecanoyl-[acyl-carrier protein]. (3R)-3-Hydroxytetradecanoyl-[acyl-carrier protein] + NADP+ <=> 3-Oxotetradecanoyl-[acp] + NADPH + H+ (R04566, EC 2.3.1.85). Catalysed by fatty acid synthase, animal type: fasn.
23) (3R)-3-Hydroxytetradecanoyl-[acyl-carrier protein] <=> trans-Tetradec-2-enoyl-[acp]. (3R)-3-Hydroxytetradecanoyl-[acyl-carrier protein] <=> trans-Tetradec-2-enoyl-[acp] + H2O (R04568, EC 2.3.1.85, 4.2.1.-). Catalysed by fatty acid synthase, animal type: fasn; 3-hydroxyacyl-thioester dehydratase, animal type: rpp14.
24) trans-Tetradec-2-enoyl-[acp] <=> Tetradecanoyl-[acp]. Tetradecanoyl-[acp] + NADP+ <=> trans-Tetradec-2-enoyl-[acp] + NADPH + H+ (R04967, EC 2.3.1.85, 1.3.1.-). Catalysed by fatty acid synthase, animal type: fasn; mitochondrial enoyl-[acyl-carrier protein] reductase / trans-2-enoyl-CoA reductase: mecr.
25) Tetradecanoyl-[acp] + Malonyl-[acyl-carrier protein] => 3-Oxohexadecanoyl-[acp]. Tetradecanoyl-[acp] + Malonyl-[acyl-carrier protein] <=> 3-Oxohexadecanoyl-[acp] + CO2 + Acyl-carrier protein (R04968, EC 2.3.1.179, 2.3.1.85). Catalysed by fatty acid synthase, animal type: fasn; 3-oxoacyl-[acyl-carrier-protein] synthase II: oxsm.
26) 3-Oxohexadecanoyl-[acp] <=> (3R)-3-Hydroxypalmitoyl-[acyl-carrier protein]. (3R)-3-Hydroxypalmitoyl-[acyl-carrier protein] + NADP+ <=> 3-Oxohexadecanoyl-[acp] + NADPH + H+ (R04543, EC 2.3.1.85). Catalysed by fatty acid synthase, animal type: fasn.
27) (3R)-3-Hydroxypalmitoyl-[acyl-carrier protein] <=> trans-Hexadec-2-enoyl-[acp]. (3R)-3-Hydroxypalmitoyl-[acyl-carrier protein] <=> trans-Hexadec-2-enoyl-[acp] + H2O (R04544, EC 2.3.1.85, 4.2.1.-). Catalysed by fatty acid synthase, animal type: fasn; 3-hydroxyacyl-thioester dehydratase, animal type: rpp14.
28) trans-Hexadec-2-enoyl-[acp] <=> Hexadecanoyl-[acp]. Hexadecanoyl-[acp] + NADP+ <=> trans-Hexadec-2-enoyl-[acp] + NADPH + H+ (R04970, EC 2.3.1.85, 1.3.1.-). Catalysed by fatty acid synthase, animal type: fasn; mitochondrial enoyl-[acyl-carrier protein] reductase / trans-2-enoyl-CoA reductase: mecr.

Reaction sequence 2:
1) Acetyl-CoA <=> Malonyl-CoA. ATP + Acetyl-CoA + HCO3- <=> ADP + Orthophosphate + Malonyl-CoA (R00742, EC 6.4.1.2). Catalysed by acetyl-CoA carboxylase / biotin carboxylase 2: acacb (139203920); acetyl-CoA carboxylase / biotin carboxylase 1: acaca (139213282).
2) Malonyl-CoA => Malonyl-[acyl-carrier protein]. Malonyl-CoA + Acyl-carrier protein <=> CoA + Malonyl-[acyl-carrier protein] (R01626, EC 2.3.1.85). Catalysed by fatty acid synthase, animal type: fasn.
3) From the substrate of step 1: Acetyl-CoA => Acetyl-[acyl-carrier protein]. Acetyl-CoA + Acyl-carrier protein <=> CoA + Acetyl-[acyl-carrier protein] (R01624, EC 2.3.1.85). Catalysed by fatty acid synthase, animal type: fasn.
4) Acetyl-[acyl-carrier protein] + Malonyl-[acyl-carrier protein] => Acetoacetyl-[acp]. Reaction R04355 (fasn, oxsm), as in step 1 of reaction sequence 1.

Further reactions:
  Hexadecanoic acid => Palmitoyl-CoA. ATP + Hexadecanoic acid + CoA <=> AMP + Palmitoyl-CoA + Diphosphate (R01280, EC 6.2.1.3). Catalysed by long-chain-fatty-acid---CoA ligase: acsl3a (139200213), acsl2 (139204524), acsl4a (139206997), 139207731, acsl6 (139212672), acsl3b (139214355), acsl5 (139219517), acsl1a (139222499); long-chain-fatty-acid---CoA ligase: acsbg1 (139201235), acsbg2 (139202788), 139203746.
  Acyl-[acyl-carrier protein] + Malonyl-[acyl-carrier protein] => 3-Oxoacyl-[acyl-carrier protein]. Acyl-[acyl-carrier protein] + Malonyl-[acyl-carrier protein] <=> 3-Oxoacyl-[acyl-carrier protein] + CO2 + Acyl-carrier protein (R02768, EC 2.3.1.179). Catalysed by 3-oxoacyl-[acyl-carrier-protein] synthase II: oxsm.
  (3R)-3-Hydroxyacyl-[acyl-carrier protein] <=> trans-2,3-Dehydroacyl-[acyl-carrier protein]. (3R)-3-Hydroxyacyl-[acyl-carrier protein] <=> trans-2,3-Dehydroacyl-[acyl-carrier protein] + H2O (R10208, EC 4.2.1.-). Catalysed by 3-hydroxyacyl-thioester dehydratase, animal type: rpp14.
  trans-2,3-Dehydroacyl-[acyl-carrier protein] <=> Acyl-[acyl-carrier protein]. Acyl-[acyl-carrier protein] + NADP+ <=> trans-2,3-Dehydroacyl-[acyl-carrier protein] + NADPH + H+ (R01404, EC 1.3.1.-). Catalysed by fatty acid synthase, animal type: fasn; mitochondrial enoyl-[acyl-carrier protein] reductase / trans-2-enoyl-CoA reductase: mecr.
  Hexadecanoyl-[acp] + Malonyl-[acyl-carrier protein] => 3-Oxostearoyl-[acp]. Hexadecanoyl-[acp] + Malonyl-[acyl-carrier protein] <=> 3-Oxostearoyl-[acp] + Acyl-carrier protein + CO2 (R07762, EC 2.3.1.179). Catalysed by 3-oxoacyl-[acyl-carrier-protein] synthase II: oxsm.
  Octanoyl-[acp] => Octanoic acid. Octanoyl-[acp] + H2O <=> Acyl-carrier protein + Octanoic acid (R08157, EC 3.1.2.21). Catalysed by medium-chain acyl-[acyl-carrier-protein] hydrolase: olah (139215193).
  Decanoyl-[acp] => Decanoic acid. Decanoyl-[acp] + H2O <=> Acyl-carrier protein + Decanoic acid (R08158, EC 3.1.2.21). Catalysed by medium-chain acyl-[acyl-carrier-protein] hydrolase: olah.
  Dodecanoyl-[acyl-carrier protein] => Dodecanoic acid. Dodecanoyl-[acyl-carrier protein] + H2O <=> Acyl-carrier protein + Dodecanoic acid (R04014, EC 3.1.2.21). Catalysed by medium-chain acyl-[acyl-carrier-protein] hydrolase: olah.
  Tetradecanoyl-[acp] => Tetradecanoic acid. Tetradecanoyl-[acp] + H2O <=> Acyl-carrier protein + Tetradecanoic acid (R08159, EC 3.1.2.14). Catalysed by fatty acid synthase, animal type: fasn.
  Hexadecanoyl-[acp] => Hexadecanoic acid. Hexadecanoyl-[acp] + H2O <=> Acyl-carrier protein + Hexadecanoic acid (R01706, EC 2.3.1.85). Catalysed by fatty acid synthase, animal type: fasn.
  Malonyl-CoA + Acetyl-CoA => Long-chain fatty acid. Acetyl-CoA + n Malonyl-CoA + 2n NADPH + 2n H+ <=> Long-chain fatty acid + n CO2 + 2n NADP+ + (n+1) CoA + n H2O (R05188, EC 2.3.1.85). Catalysed by fatty acid synthase, animal type: fasn.
  Long-chain fatty acid => Long-chain acyl-CoA. ATP + Long-chain fatty acid + CoA <=> AMP + Diphosphate + Long-chain acyl-CoA (R00390, EC 6.2.1.3). Catalysed by long-chain-fatty-acid---CoA ligase: acsl3a, acsl2, acsl4a, 139207731, acsl6, acsl3b, acsl5, acsl1a; long-chain-fatty-acid---CoA ligase: acsbg1, acsbg2, 139203746.
  Malonate => Malonyl-CoA. ATP + Malonate + CoA <=> AMP + Diphosphate + Malonyl-CoA (R12300, EC 6.2.1.76, 6.2.1.-). Catalysed by malonyl-CoA/methylmalonyl-CoA synthetase: acsf3 (139201230).
  Long-chain acyl-[acyl-carrier protein] => Long-chain fatty acid. Long-chain acyl-[acyl-carrier protein] + H2O <=> Acyl-carrier protein + Long-chain fatty acid (R12329, EC 3.1.2.21). Catalysed by medium-chain acyl-[acyl-carrier-protein] hydrolase: olah.

Other genes on the map:
  hsd17b8 (139215954): 17beta-estradiol 17-dehydrogenase / 3alpha(17beta)-hydroxysteroid dehydrogenase (NAD+) / 3-oxoacyl-[acyl-carrier protein] reductase alpha subunit [K13370; EC 1.1.1.62, 1.1.1.239]

Name of this pathway: Fatty acid biosynthesis - Pempheris klunzingeri
KEGG pathway pklu00061
Class: Metabolism > Lipid metabolism

Modules complete in this genome:
  beta-Oxidation, acyl-CoA synthesis (M00086)
  Fatty acid biosynthesis, initiation (M00082)
  Fatty acid biosynthesis, elongation (M00083)
